L-lysine biosynthesis via DAP pathway in Nibricoccus aquaticus

Class: Amino-acid biosynthesis. Proteins placed by automatic annotation (unreviewed entries).

Sub-pathway: (S)-tetrahydrodipicolinate from L-aspartate
Step 1 of 4: aspartate kinase (EC 2.7.2.4). Genes: CMV30_17740 (A0A290QBK6)
  L-aspartate + ATP = 4-phospho-L-aspartate + ADP [RHEA:23776]
Step 2 of 4: aspartate-semialdehyde dehydrogenase (EC 1.2.1.11). Genes: asd (CMV30_00555, A0A290QBK5)
  L-aspartate 4-semialdehyde + phosphate + NADP(+) = 4-phospho-L-aspartate + NADPH + H(+) [RHEA:24284]
Step 3 of 4: 4-hydroxy-tetrahydrodipicolinate synthase (EC 4.3.3.7). Genes: dapA (CMV30_16630, A0A290Q9W2)
  L-aspartate 4-semialdehyde + pyruvate = (2S,4S)-4-hydroxy-2,3,4,5-tetrahydrodipicolinate + H2O + H(+) [RHEA:34171]
Step 4 of 4: 4-hydroxy-tetrahydrodipicolinate reductase (EC 1.17.1.8). Genes: dapB (CMV30_16625, A0A290QJC6)
  (S)-2,3,4,5-tetrahydrodipicolinate + NAD(+) + H2O = (2S,4S)-4-hydroxy-2,3,4,5-tetrahydrodipicolinate + NADH + H(+) [RHEA:35323]
  (S)-2,3,4,5-tetrahydrodipicolinate + NADP(+) + H2O = (2S,4S)-4-hydroxy-2,3,4,5-tetrahydrodipicolinate + NADPH + H(+) [RHEA:35331]

Sub-pathway: LL-2,6-diaminopimelate from (S)-tetrahydrodipicolinate (aminotransferase route)
Step 1 of 1: LL-diaminopimelate aminotransferase (EC 2.6.1.83). Genes: CMV30_10815 (A0A290Q827)
  (2S,6S)-2,6-diaminopimelate + 2-oxoglutarate = (S)-2,3,4,5-tetrahydrodipicolinate + L-glutamate + H2O + H(+) [RHEA:23988]

Sub-pathway: DL-2,6-diaminopimelate from LL-2,6-diaminopimelate
Step 1 of 1: diaminopimelate epimerase (EC 5.1.1.7). Genes: dapF (CMV30_02295, A0A290Q9H2)
  (2S,6S)-2,6-diaminopimelate = meso-2,6-diaminopimelate [RHEA:15393]

Sub-pathway: L-lysine from DL-2,6-diaminopimelate
Step 1 of 1: diaminopimelate decarboxylase (EC 4.1.1.20). Genes: lysA (CMV30_06305, A0A290QBJ1)
  meso-2,6-diaminopimelate + H(+) = L-lysine + CO2 [RHEA:15101]
